Exchange and demand reactions in Levyella massiliensis 9403326
Subsystem of EMBL GEMs Levyella massiliensis 9403326, a genome-scale metabolic model of Levyella massiliensis 9403326. It holds 118 reactions.

Boundary reactions, extracellular space, both ways: D-Glucose; H2O; Meso-2,6-Diaminoheptanedioate; 2-Dehydro-D-gluconate; H+; 2-Phosphoglycolate; L-Leucine; 3-Oxoadipate; L-alanine-D-glutamate-meso-2,6-diaminoheptanedioate; L-Alanine; Chloride; 5-Dehydro-D-gluconate; Acetaldehyde; Phosphate; Riboflavin; Ammonium; Adenine; Agmatine; L-Malate; D-Alanyl-D-alanine; L-Cysteine; D-Alanine; L-Serine; L-Arginine; Cys-Gly; Maltotriose; N-Acetyl-D-glucosamine(anhydrous)N-Acetylmuramic acid; D Arabinose; Fe3+; L-Lysine; Ornithine; L-Phenylalanine; Potassium; L-Proline; Butanesulfonate; Benzoate; Calcium; 1,5-Diaminopentane; Chorismate; Magnesium; Mn2+; Co2+; Zinc; Succinate; CMP; CO2; Coenzyme A; Cytosine; Cu2+; O2; L-Cystathionine; L-Glutamate; Decanoate (n-C10:0); D-Lactate; DTMP; Octadecanoate (n-C18:0); Octadecenoate (n-C18:1); H2; Fe2+; Folate; Fructoselysine; Glycerophosphoglycerol; D-Galactose; Galactitol; Reduced glutathione; D-Gluconate; D-Glucuronate; (R)-Glycerate; Glycolate; GMP; Oxidized glutathione; Hydrogen peroxide; Guanine; Hydrogen sulfide; L-Histidine; Hypoxanthine; Hexanoate (n-C6:0); Indole 3 acetaldehyde; L-Idonate; L-Isoleucine; Indole; L-Lactate; D-Mannose 1-phosphate; D-Mannose 6-phosphate; Two linked disacharide pentapeptide murein units (uncrosslinked, middle of chain); Two disacharide linked murein units, pentapeptide crosslinked tetrapeptide (A2pm->D-ala) (middle of chain); Two disacharide linked murein units, pentapeptide corsslinked tripeptide (A2pm->A2pm) (middle of chain); Three linked disacharide pentapeptide murein units (uncrosslinked, middle of chain); Three disacharide linked murein units (pentapeptide crosslinked tetrapeptide (A2pm->D-ala) tetrapeptide corsslinked tetrapeptide (A2pm->D-ala)) (middle of chain); Two disacharide linked murein units, tetrapeptide corsslinked tetrapeptide (A2pm->D-ala) (middle of chain); Three disacharide linked murein units (tetrapeptide crosslinked tetrapeptide (A2pm->D-ala) & tetrapeptide corsslinked tetrapeptide (A2pm->D-ala)) (middle of chain); Two linked disacharide pentapeptide and tetrapeptide murein units (uncrosslinked, middle of chain); Two linked disacharide tetrapeptide murein units (uncrosslinked, middle of chain); Two linked disacharide tetrapeptide and tripeptide murein units (uncrosslinked, middle of chain); Two linked disacharide pentapeptide and tripeptide murein units (uncrosslinked, middle of chain); L-Methionine; Undecaprenyl-diphospho-N-acetylmuramoyl-(N-acetylglucosamine)-L-ala-D-glu-meso-2,6-diaminopimeloyl-D-ala-D-ala; Undecaprenyl diphosphate; NMN; Nitrite; Nitrate; Undecaprenyl diphosphate galactose-rhamnose-mannose-abequose-acetyl; (R)-Pantothenate; Propanal; Putrescine; Pullulan (n=1200 repeat units, alpha-1,4 and alph-1,6 bounds); Sulfate; L-Valine; Ribitol; Spermidine; D-Ribose; Sulfur; L-tartrate; Tetradecenoate (n-C14:1); Undecaprenyl phosphate; Uracil; Xanthine.

Boundary reactions, cytosol, leaves the system: 4-Hydroxy-benzyl alcohol.